Clusters of the STRING functional association network
Organism: Thalassiosira pseudonana
Each line gives the genes, then the name.

B8C0R7_THAPS, B8C4T4_THAPS, B8C6K0_THAPS, B8C9J1_THAPS, B8LDI7_THAPS -> RNA methyltransferase TrmJ/LasT, and tRNA(Ile)-lysidine synthase
B8BTK0_THAPS, B8BV58_THAPS, B8BZR7_THAPS, B8C1R9_THAPS, B8C292_THAPS, B8C2A4_THAPS, B8CEA4_THAPS -> 60Kd inner membrane protein, and Endoplasmic reticulum vesicle transporter
B8BU23_THAPS, B8C029_THAPS, B8C2L2_THAPS, B8C9I3_THAPS, B8LDR3_THAPS, B8LEI0_THAPS -> tRNA threonylcarbamoyladenosine modification, and NFACT, RNA-binding domain
B8BV90_THAPS, B8C291_THAPS, B8C2K1_THAPS, B8C8Q2_THAPS, B8C9H8_THAPS -> Methyltransferase small domain, and Trm112-like
B8BRM5_THAPS, B8BUP5_THAPS, B8C122_THAPS, B8C2T6_THAPS, B8C601_THAPS, B8C6B4_THAPS, B8C9P9_THAPS, B8CDY0_THAPS, B8CEU1_THAPS, B8CEU5_THAPS -> tRNA pseudouridine synthase, and tRNA-dihydrouridine(20/20a) synthase
B8BRM5_THAPS, B8C2T6_THAPS, B8C6B4_THAPS, B8CDY0_THAPS, B8CEU1_THAPS -> tRNA pseudouridine synthase, and Mature ribosome assembly
B8BU77_THAPS, B8C7W2_THAPS, B8C9H3_THAPS, B8CAM5_THAPS, B8CD96_THAPS, B8CDR8_THAPS, B8LEV9_THAPS -> Mixed, incl. RelA/SpoT, and Cytidylyltransferase family
THAPS_38180, THAPS_263124, THAPS_19743, THAPS_35726, THAPS_35239, THAPS_6656, B8BQ33_THAPS, B8BQI8_THAPS, B8BQQ5_THAPS, B8BRJ7_THAPS, B8BS09_THAPS, B8BS34_THAPS, B8BS45_THAPS, THAPSDRAFT_991, THAPSDRAFT_993, B8BTE8_THAPS, B8BUD2_THAPS, B8BUY2_THAPS, B8BVU2_THAPS, B8BVU5_THAPS, B8BW36_THAPS, B8BYH0_THAPS, B8C0I5_THAPS, B8C0Y3_THAPS, B8C2V5_THAPS, B8C3T9_THAPS, B8C3V4_THAPS, B8C3V5_THAPS, B8C4C4_THAPS, B8C4E3_THAPS, B8C4J9_THAPS, B8C4M3_THAPS, B8C4S7_THAPS, B8C555_THAPS, B8C599_THAPS, B8C5F2_THAPS, B8C5H5_THAPS, B8C5K6_THAPS, B8C5K7_THAPS, B8C633_THAPS, B8C695_THAPS, B8C737_THAPS, B8C8V3_THAPS, B8CAE0_THAPS, B8CAM9_THAPS, B8CAZ8_THAPS, B8CBJ4_THAPS, B8CC00_THAPS, B8CCL9_THAPS, B8CCM0_THAPS, B8CCN0_THAPS, B8CF86_THAPS, B8CG55_THAPS, B8LC59_THAPS, B8LD90_THAPS -> Small nuclear ribonucleoprotein complex, and mRNA Splicing
THAPS_263124, THAPS_19743, THAPS_35726, THAPS_35239, THAPS_6656, B8BQ33_THAPS, B8BQI8_THAPS, B8BQQ5_THAPS, B8BRJ7_THAPS, B8BS09_THAPS, B8BS34_THAPS, B8BS45_THAPS, THAPSDRAFT_991, THAPSDRAFT_993, B8BTE8_THAPS, B8BUD2_THAPS, B8BUY2_THAPS, B8BVU2_THAPS, B8BVU5_THAPS, B8BW36_THAPS, B8BYH0_THAPS, B8C0I5_THAPS, B8C0Y3_THAPS, B8C3T9_THAPS, B8C3V4_THAPS, B8C3V5_THAPS, B8C4E3_THAPS, B8C4J9_THAPS, B8C4M3_THAPS, B8C4S7_THAPS, B8C599_THAPS, B8C5F2_THAPS, B8C5H5_THAPS, B8C5K6_THAPS, B8C5K7_THAPS, B8C633_THAPS, B8C695_THAPS, B8C737_THAPS, B8CAE0_THAPS, B8CAZ8_THAPS, B8CBJ4_THAPS, B8CCL9_THAPS, B8CCM0_THAPS, B8CCN0_THAPS, B8CF86_THAPS, B8CG55_THAPS, B8LC59_THAPS -> Small nuclear ribonucleoprotein complex, and Virion
THAPS_263124, THAPS_19743, THAPS_35726, THAPS_35239, B8BQ33_THAPS, B8BQI8_THAPS, B8BQQ5_THAPS, B8BRJ7_THAPS, B8BS09_THAPS, B8BS34_THAPS, B8BS45_THAPS, THAPSDRAFT_993, B8BTE8_THAPS, B8BUD2_THAPS, B8BUY2_THAPS, B8BVU2_THAPS, B8BVU5_THAPS, B8BW36_THAPS, B8BYH0_THAPS, B8C0I5_THAPS, B8C0Y3_THAPS, B8C3T9_THAPS, B8C4E3_THAPS, B8C4J9_THAPS, B8C4M3_THAPS, B8C4S7_THAPS, B8C599_THAPS, B8C5F2_THAPS, B8C5H5_THAPS, B8C5K6_THAPS, B8C633_THAPS, B8C695_THAPS, B8C737_THAPS, B8CAE0_THAPS, B8CAZ8_THAPS, B8CBJ4_THAPS, B8CCL9_THAPS, B8CCM0_THAPS, B8CCN0_THAPS, B8CF86_THAPS, B8CG55_THAPS, B8LC59_THAPS -> Small nuclear ribonucleoprotein complex, and Virion
THAPS_263124, THAPS_19743, THAPS_35726, THAPS_35239, B8BQ33_THAPS, B8BQI8_THAPS, B8BQQ5_THAPS, B8BS09_THAPS, B8BS34_THAPS, B8BS45_THAPS, B8BTE8_THAPS, B8BUD2_THAPS, B8BUY2_THAPS, B8BW36_THAPS, B8BYH0_THAPS, B8C0Y3_THAPS, B8C3T9_THAPS, B8C4E3_THAPS, B8C4J9_THAPS, B8C4M3_THAPS, B8C4S7_THAPS, B8C599_THAPS, B8C5F2_THAPS, B8C5H5_THAPS, B8C5K6_THAPS, B8C633_THAPS, B8C695_THAPS, B8C737_THAPS, B8CAE0_THAPS, B8CAZ8_THAPS, B8CBJ4_THAPS, B8CCL9_THAPS, B8CCM0_THAPS, B8CCN0_THAPS, B8CF86_THAPS, B8CG55_THAPS -> Small nuclear ribonucleoprotein complex, and Virion
THAPS_19743, THAPS_35239, B8BQ33_THAPS, B8BS09_THAPS, B8BS34_THAPS, B8BS45_THAPS, B8BTE8_THAPS, B8BUY2_THAPS, B8BW36_THAPS, B8BYH0_THAPS, B8C4E3_THAPS, B8C4J9_THAPS, B8C599_THAPS, B8C5H5_THAPS, B8C5K6_THAPS, B8CAZ8_THAPS, B8CBJ4_THAPS, B8CCL9_THAPS, B8CCM0_THAPS, B8CF86_THAPS, B8CG55_THAPS -> U2 snRNP, and snRNA binding
THAPS_19743, B8BS09_THAPS, B8BS34_THAPS, B8BS45_THAPS, B8BTE8_THAPS, B8BW36_THAPS, B8C4J9_THAPS, B8C599_THAPS, B8C5H5_THAPS, B8C5K6_THAPS, B8CAZ8_THAPS, B8CBJ4_THAPS, B8CCM0_THAPS -> U1 snRNP, and snRNA binding
B8BS09_THAPS, B8BS34_THAPS, B8BW36_THAPS, B8C4J9_THAPS, B8C5K6_THAPS, B8CBJ4_THAPS, B8CCM0_THAPS -> U1 snRNP, and snRNA binding
THAPS_35239, B8BQ33_THAPS, B8BUY2_THAPS, B8C4E3_THAPS, B8CCL9_THAPS, B8CG55_THAPS -> U2 snRNP
THAPS_35726, B8BQI8_THAPS, B8C0Y3_THAPS, B8C3T9_THAPS, B8C4M3_THAPS, B8C5F2_THAPS, B8C633_THAPS, B8C695_THAPS, B8C737_THAPS, B8CAE0_THAPS, B8CCN0_THAPS -> U4/U6 x U5 tri-snRNP complex, and Virion
B8C3T9_THAPS, B8C5F2_THAPS, B8C695_THAPS, B8CAE0_THAPS, B8CCN0_THAPS -> U4/U6 x U5 tri-snRNP complex
B8C4C4_THAPS, B8C555_THAPS, B8C8V3_THAPS, B8CAM9_THAPS, B8LD90_THAPS -> Mixed, incl. PRP38 family, and Matrin/U1-C-like, C2H2-type zinc finger
THAPS_10946, THAPS_6727, B8BQH8_THAPS, B8BRD2_THAPS, B8BRK1_THAPS, B8BRM3_THAPS, B8BTD5_THAPS, B8BTN4_THAPS, B8BUP9_THAPS, B8BVP3_THAPS, B8BVW5_THAPS, B8BXH8_THAPS, B8BZJ1_THAPS, B8BZX9_THAPS, B8C032_THAPS, B8C0X9_THAPS, B8C1M1_THAPS, B8C1Q6_THAPS, B8C1W1_THAPS, B8C1Z9_THAPS, B8C535_THAPS, B8C670_THAPS, B8C687_THAPS, B8C7C3_THAPS, B8CBY4_THAPS, B8CCB6_THAPS, B8CCK1_THAPS, B8CEI7_THAPS, B8CEI8_THAPS, B8CGF0_THAPS, B8LCU0_THAPS -> mRNA Splicing - Major Pathway
THAPS_10946, THAPS_6727, B8BQH8_THAPS, B8BRD2_THAPS, B8BRK1_THAPS, B8BTD5_THAPS, B8BTN4_THAPS, B8BUP9_THAPS, B8BVP3_THAPS, B8BVW5_THAPS, B8BXH8_THAPS, B8BZJ1_THAPS, B8C032_THAPS, B8C0X9_THAPS, B8C1M1_THAPS, B8C1Q6_THAPS, B8C535_THAPS, B8C670_THAPS, B8C687_THAPS, B8CBY4_THAPS, B8CCB6_THAPS, B8CCK1_THAPS, B8CEI7_THAPS, B8CEI8_THAPS, B8CGF0_THAPS, B8LCU0_THAPS -> Prp19 complex, and mRNA Splicing - Major Pathway
THAPS_6727, B8BQH8_THAPS, B8BRK1_THAPS, B8BTD5_THAPS, B8BTN4_THAPS, B8BUP9_THAPS, B8BVP3_THAPS, B8BVW5_THAPS, B8BZJ1_THAPS, B8C032_THAPS, B8C0X9_THAPS, B8C1M1_THAPS, B8C1Q6_THAPS, B8C670_THAPS, B8C687_THAPS, B8CBY4_THAPS, B8CCB6_THAPS, B8CCK1_THAPS, B8CGF0_THAPS, B8LCU0_THAPS -> Prp19 complex, and mRNA Splicing - Major Pathway
THAPS_6727, B8BRK1_THAPS, B8BTD5_THAPS, B8BTN4_THAPS, B8BUP9_THAPS, B8BVW5_THAPS, B8C032_THAPS, B8C0X9_THAPS, B8C1M1_THAPS, B8C1Q6_THAPS, B8C670_THAPS, B8C687_THAPS, B8CBY4_THAPS, B8CCK1_THAPS, B8CGF0_THAPS -> Mixed, incl. Prp19 complex, and Saf4/Yju2 protein
THAPS_6727, B8BRK1_THAPS, B8BTD5_THAPS, B8BTN4_THAPS, B8BUP9_THAPS, B8BVW5_THAPS, B8C032_THAPS, B8C1M1_THAPS, B8C1Q6_THAPS, B8CGF0_THAPS -> Prp19 complex, and AAA domain
THAPS_6727, B8BRK1_THAPS, B8BVW5_THAPS, B8C032_THAPS, B8C1Q6_THAPS -> Spliceosomal conformational changes to generate catalytic conformation, and RNA recognition motif. (a.k.a. RRM, RBD, or RNP domain)
B8BQH8_THAPS, B8BVP3_THAPS, B8BZJ1_THAPS, B8CCB6_THAPS, B8LCU0_THAPS -> Mixed, incl. Forkhead associated domain, and Zinc finger, C3HC4 RING-type
THAPS_23410, B8BQW4_THAPS, ATH1, B8BT58_THAPS, B8BV71_THAPS, B8BV91_THAPS, B8BVR7_THAPS, B8BX57_THAPS, B8BXF1_THAPS, B8C3S6_THAPS, B8C484_THAPS, B8C4J2_THAPS, B8C573_THAPS, B8C7V0_THAPS, B8C8J5_THAPS, B8CAH0_THAPS, B8CDR1_THAPS -> Cyclophilin-type peptidyl-prolyl cis-trans isomerase, cyclophilin A-like, and mRNA Splicing - Major Pathway
THAPS_23410, ATH1, B8BT58_THAPS, B8BV71_THAPS, B8BV91_THAPS, B8BVR7_THAPS, B8BX57_THAPS, B8C3S6_THAPS, B8C484_THAPS, B8C4J2_THAPS, B8C7V0_THAPS, B8CAH0_THAPS -> Mixed, incl. Cyclophilin-type peptidyl-prolyl cis-trans isomerase, cyclophilin A-like, and Site of DNA damage
B8BT58_THAPS, B8BVR7_THAPS, B8C3S6_THAPS, B8C484_THAPS, B8CAH0_THAPS -> Mixed, incl. Double-stranded RNA binding, and Domain in DAP-5, eIF4G, MA-3 and other proteins.
B8BV71_THAPS, B8BV91_THAPS, B8BX57_THAPS, B8C4J2_THAPS, B8C7V0_THAPS -> Cyclophilin-type peptidyl-prolyl cis-trans isomerase, cyclophilin A-like, and post-mRNA release spliceosomal complex
THAPS_10940, THAPS_35323, B8BZR3_THAPS, B8CBV2_THAPS, B8CDF7_THAPS -> CID domain, and Helicase-associated domain
LSM1, LSM8, LSM8-2, B8BQQ9_THAPS, B8BR14_THAPS, LSM5, B8BUU1_THAPS, B8BVK5_THAPS, B8BZG2_THAPS, B8C1C7_THAPS, B8C1P5_THAPS, B8C3U0_THAPS, THAPSDRAFT_649, B8CA32_THAPS, B8CB77_THAPS, B8CBG2_THAPS, B8CCC9_THAPS, LSM3, B8CE82_THAPS, NNRE_THAPS, LSM4, LSM4-2 -> mRNA decay by 5 to 3 exoribonuclease, and Xrn1, N-terminal
LSM1, LSM8, LSM8-2, LSM5, B8BUU1_THAPS, B8BVK5_THAPS, B8BZG2_THAPS, B8C1C7_THAPS, B8C1P5_THAPS, B8C3U0_THAPS, B8CCC9_THAPS, LSM3, B8CE82_THAPS, NNRE_THAPS, LSM4, LSM4-2 -> mRNA decay by 5 to 3 exoribonuclease
LSM1, LSM5, B8BUU1_THAPS, B8C1P5_THAPS, B8C3U0_THAPS, LSM3, B8CE82_THAPS -> Lsm1-7-Pat1 complex, and Sm-like protein Lsm6/SmF
B8BVK5_THAPS, B8BZG2_THAPS, B8C1C7_THAPS, B8CCC9_THAPS, NNRE_THAPS -> Deadenylation-independent decapping of nuclear-transcribed mRNA, and m7G(5)pppN diphosphatase activity
THAPS_6825, THAPS_35274, B8BTP3_THAPS, B8BVX3_THAPS, THAPSDRAFT_354, B8BYB2_THAPS, B8BYG8_THAPS, B8BYV7_THAPS, pab1, B8BZK6_THAPS, B8C092_THAPS, B8C0R2_THAPS, B8C1B0_THAPS, B8C3I2_THAPS, B8C3W4_THAPS, B8C4E0_THAPS, B8C4E7_THAPS, B8C4I1_THAPS, B8C4R1_THAPS, B8C588_THAPS, B8C8L3_THAPS, B8C9F5_THAPS, B8CA43_THAPS, B8CBS0_THAPS, B8CDJ3_THAPS, B8CET6_THAPS, B8CF74_THAPS, B8LBP2_THAPS -> RNA Polymerase II Transcription Termination, and Nuclear-transcribed mRNA catabolic process, nonsense-mediated decay
THAPS_6825, THAPS_35274, B8BTP3_THAPS, B8BZK6_THAPS, B8C3I2_THAPS, B8C4E7_THAPS, B8C4I1_THAPS, B8C4R1_THAPS, B8C588_THAPS, B8C8L3_THAPS, B8C9F5_THAPS, B8CA43_THAPS, B8CBS0_THAPS, B8CET6_THAPS, B8CF74_THAPS, B8LBP2_THAPS -> RNA Polymerase II Transcription Termination, and Pre-mRNA-processing factor Prp40
THAPS_35274, B8BTP3_THAPS, B8BZK6_THAPS, B8C3I2_THAPS, B8C4E7_THAPS, B8C4R1_THAPS, B8C588_THAPS, B8C8L3_THAPS, B8CA43_THAPS, B8CET6_THAPS, B8CF74_THAPS -> Mixed, incl. U2AF complex, and RNA cap binding complex
THAPS_35274, B8BZK6_THAPS, B8C3I2_THAPS, B8C4R1_THAPS, B8CF74_THAPS -> RNA cap binding complex, and PWI domain
THAPS_6825, B8C4I1_THAPS, B8C9F5_THAPS, B8CBS0_THAPS, B8LBP2_THAPS -> THO complex, and RNA Polymerase II Transcription Termination
THAPSDRAFT_354, B8BYB2_THAPS, B8BYG8_THAPS, pab1, B8C092_THAPS, B8C0R2_THAPS, B8C1B0_THAPS, B8C3W4_THAPS, B8C4E0_THAPS, B8CDJ3_THAPS -> Nuclear-transcribed mRNA catabolic process, nonsense-mediated decay, and Exon-exon junction complex
